Organism: Panicum hallii
Source: MapMan bin assignment (PLAZA 5.0)

Co-translational insertion system (22):
Pahal.1G058800, Pahal.1G148700, Pahal.1G204600, Pahal.2G032600, Pahal.3G000900, Pahal.3G113500, Pahal.3G216600, Pahal.4G048400, Pahal.4G060900, Pahal.4G203100, Pahal.4G278700, Pahal.5G062800, Pahal.5G139700, Pahal.5G275200, Pahal.6G183900, Pahal.6G184000, Pahal.7G093600, Pahal.7G296700, Pahal.8G143200, Pahal.9G076800, Pahal.9G555800, Pahal.9G640500

GET post-translational insertion system (5):
Pahal.2G336500, Pahal.2G357500, Pahal.4G292800, Pahal.5G484700, Pahal.7G348500

MapMan bin: Protein translocation > endoplasmic reticulum
Identifier: 23.3
Parent bin: Protein translocation
Child terms with annotated genes: Protein translocation > endoplasmic reticulum > co-translational insertion system (22); Protein translocation > endoplasmic reticulum > GET post-translational insertion system (5)
